Carbohydrate-active enzymes of one genome, by CAZy family (locus or protein name [GenBank protein]).
Glycoside Hydrolases (GH) in 155 proteins; GlycosylTransferases (GT) in 432 proteins; Polysaccharide Lyases (PL) in 3 proteins; Carbohydrate Esterases (CE) in 3 proteins; Carbohydrate-Binding Modules (CBM) in 65 proteins

GT24 (2): CSTEINMANNI_LOCUS1765279 [CAB1327916.1]; CSTEINMANNI_LOCUS1926492 [CAB1328546.1]
GT25 (9): CSTEINMANNI_LOCUS3426375 [CAB1341460.1]; CSTEINMANNI_LOCUS3426374 [CAB1341459.1]; CSTEINMANNI_LOCUS757723 (fragment) [CAB1318138.1]; CSTEINMANNI_LOCUS1636767 (fragment) [CAB1325876.1]; CSTEINMANNI_LOCUS641124 [CAB1317802.1]; CSTEINMANNI_LOCUS757722 (fragment) [CAB1318137.1]; CSTEINMANNI_LOCUS4741691 [CAB1352092.1]; CSTEINMANNI_LOCUS2290269 (fragment) [CAB1331402.1]; CSTEINMANNI_LOCUS1409289 [CAB1324270.1]
GT27 (38): CSTEINMANNI_LOCUS3550631 (fragment) [CAB1342904.1]; CSTEINMANNI_LOCUS3226797 (fragment) [CAB1340339.1]; CSTEINMANNI_LOCUS3333273 (fragment) [CAB1341105.1]; CSTEINMANNI_LOCUS3116574 (fragment) [CAB1339455.1]; CSTEINMANNI_LOCUS2530155 (fragment) [CAB1334683.1]; CSTEINMANNI_LOCUS3333272 (fragment) [CAB1341104.1]; CSTEINMANNI_LOCUS3956636 [CAB1345936.1]; CSTEINMANNI_LOCUS3956638 [CAB1345938.1]; CSTEINMANNI_LOCUS3956626 (fragment) [CAB1345926.1]; CSTEINMANNI_LOCUS3956634 (fragment) [CAB1345934.1]; CSTEINMANNI_LOCUS3957396 (fragment) [CAB1346696.1]; CSTEINMANNI_LOCUS1578 (fragment) [CAB1313235.1]; CSTEINMANNI_LOCUS3957400 (fragment) [CAB1346700.1]; CSTEINMANNI_LOCUS3956619 [CAB1345919.1]; CSTEINMANNI_LOCUS3956633 (fragment) [CAB1345933.1]; CSTEINMANNI_LOCUS4742083 (fragment) [CAB1352484.1]; CSTEINMANNI_LOCUS4187636 (fragment) [CAB1347902.1]; CSTEINMANNI_LOCUS1015632 (fragment) [CAB1320509.1]; CSTEINMANNI_LOCUS890738 (fragment) [CAB1319964.1]; CSTEINMANNI_LOCUS1764595 (fragment) [CAB1327232.1]; CSTEINMANNI_LOCUS890737 (fragment) [CAB1319963.1]; CSTEINMANNI_LOCUS1150779 (fragment) [CAB1322129.1]; CSTEINMANNI_LOCUS1271050 (fragment) [CAB1322856.1]; CSTEINMANNI_LOCUS4742082 (fragment) [CAB1352483.1]; CSTEINMANNI_LOCUS1764594 (fragment) [CAB1327231.1]; CSTEINMANNI_LOCUS509343 (fragment) [CAB1316419.1]; CSTEINMANNI_LOCUS1015630 (fragment) [CAB1320507.1]; CSTEINMANNI_LOCUS212284 (fragment) [CAB1313549.1]; CSTEINMANNI_LOCUS2173725 [CAB1330443.1]; CSTEINMANNI_LOCUS1150778 (fragment) [CAB1322128.1]; CSTEINMANNI_LOCUS4300555 (fragment) [CAB1348944.1]; CSTEINMANNI_LOCUS1015631 (fragment) [CAB1320508.1]; CSTEINMANNI_LOCUS1015709 (fragment) [CAB1320586.1]; CSTEINMANNI_LOCUS890739 (fragment) [CAB1319965.1]; CSTEINMANNI_LOCUS212283 (fragment) [CAB1313548.1]; CSTEINMANNI_LOCUS4562560 [CAB1350773.1]; CSTEINMANNI_LOCUS1150777 (fragment) [CAB1322127.1]; CSTEINMANNI_LOCUS1926372 [CAB1328426.1]
GT27+CBM13 (15): CSTEINMANNI_LOCUS2998916 [CAB1338400.1]; CSTEINMANNI_LOCUS2772862 [CAB1336759.1]; CSTEINMANNI_LOCUS2772333 [CAB1336230.1]; CSTEINMANNI_LOCUS3957362 [CAB1346662.1]; CSTEINMANNI_LOCUS4742469 [CAB1352870.1]; CSTEINMANNI_LOCUS1271117 [CAB1322923.1]; CSTEINMANNI_LOCUS2048436 (fragment) [CAB1329399.1]; CSTEINMANNI_LOCUS4562561 [CAB1350774.1]; CSTEINMANNI_LOCUS1926369 [CAB1328423.1]; CSTEINMANNI_LOCUS1271116 [CAB1322922.1]; CSTEINMANNI_LOCUS509342 (fragment) [CAB1316418.1]; CSTEINMANNI_LOCUS757954 [CAB1318369.1]; CSTEINMANNI_LOCUS1764593 [CAB1327230.1]; CSTEINMANNI_LOCUS4410874 [CAB1349772.1]; CSTEINMANNI_LOCUS2049206 [CAB1330169.1]
GT29 (57): CSTEINMANNI_LOCUS2999083 (fragment) [CAB1338567.1]; CSTEINMANNI_LOCUS3427021 (fragment) [CAB1342106.1]; CSTEINMANNI_LOCUS2999112 [CAB1338596.1]; CSTEINMANNI_LOCUS3426572 [CAB1341657.1]; CSTEINMANNI_LOCUS3116081 [CAB1338962.1]; CSTEINMANNI_LOCUS2999008 [CAB1338492.1]; CSTEINMANNI_LOCUS3649903 (fragment) [CAB1343479.1]; CSTEINMANNI_LOCUS2999084 (fragment) [CAB1338568.1]; CSTEINMANNI_LOCUS3426573 [CAB1341658.1]; CSTEINMANNI_LOCUS1336 [CAB1312993.1]; CSTEINMANNI_LOCUS1534827 [CAB1325135.1]; CSTEINMANNI_LOCUS3956894 [CAB1346194.1]; CSTEINMANNI_LOCUS3957170 [CAB1346470.1]; CSTEINMANNI_LOCUS3956897 [CAB1346197.1]; CSTEINMANNI_LOCUS890294 (fragment) [CAB1319520.1]; CSTEINMANNI_LOCUS508663 (fragment) [CAB1315739.1]; CSTEINMANNI_LOCUS4300704 (fragment) [CAB1349093.1]; CSTEINMANNI_LOCUS352357 [CAB1314450.1]; CSTEINMANNI_LOCUS508662 (fragment) [CAB1315738.1]; CSTEINMANNI_LOCUS4741573 [CAB1351974.1]; CSTEINMANNI_LOCUS1150339 [CAB1321689.1]; CSTEINMANNI_LOCUS1016018 (fragment) [CAB1320895.1]; CSTEINMANNI_LOCUS758430 [CAB1318845.1]; CSTEINMANNI_LOCUS758451 [CAB1318866.1]; CSTEINMANNI_LOCUS1015937 (fragment) [CAB1320814.1]; CSTEINMANNI_LOCUS1015940 (fragment) [CAB1320817.1]; CSTEINMANNI_LOCUS758630 [CAB1319045.1]; CSTEINMANNI_LOCUS1636817 (fragment) [CAB1325926.1]; CSTEINMANNI_LOCUS1926966 (fragment) [CAB1329020.1]; CSTEINMANNI_LOCUS1016019 (fragment) [CAB1320896.1]; CSTEINMANNI_LOCUS4886911 (fragment) [CAB1354343.1]; CSTEINMANNI_LOCUS2411249 [CAB1332381.1]; CSTEINMANNI_LOCUS4562766 (fragment) [CAB1350979.1]; CSTEINMANNI_LOCUS212622 [CAB1313887.1]; CSTEINMANNI_LOCUS758688 [CAB1319103.1]; CSTEINMANNI_LOCUS641073 (fragment) [CAB1317751.1]; CSTEINMANNI_LOCUS1636818 (fragment) [CAB1325927.1]; CSTEINMANNI_LOCUS1409672 [CAB1324653.1]; CSTEINMANNI_LOCUS509620 (fragment) [CAB1316696.1]; CSTEINMANNI_LOCUS4187766 (fragment) [CAB1348032.1]; CSTEINMANNI_LOCUS212541 (fragment) [CAB1313806.1]; CSTEINMANNI_LOCUS1409069 (fragment) [CAB1324050.1]; CSTEINMANNI_LOCUS2412102 (fragment) [CAB1333234.1]; CSTEINMANNI_LOCUS1015939 (fragment) [CAB1320816.1]; CSTEINMANNI_LOCUS212982 [CAB1314247.1]; CSTEINMANNI_LOCUS2290982 (fragment) [CAB1332115.1]; CSTEINMANNI_LOCUS641302 (fragment) [CAB1317980.1]; CSTEINMANNI_LOCUS2411347 [CAB1332479.1]; CSTEINMANNI_LOCUS2412114 (fragment) [CAB1333246.1]; CSTEINMANNI_LOCUS4562745 [CAB1350958.1]; CSTEINMANNI_LOCUS4187765 (fragment) [CAB1348031.1]; CSTEINMANNI_LOCUS1271358 (fragment) [CAB1323164.1]; CSTEINMANNI_LOCUS641072 (fragment) [CAB1317750.1]; CSTEINMANNI_LOCUS1637748 (fragment) [CAB1326857.1]; CSTEINMANNI_LOCUS1016017 (fragment) [CAB1320894.1]; CSTEINMANNI_LOCUS1271466 [CAB1323272.1]; CSTEINMANNI_LOCUS758429 (fragment) [CAB1318844.1]
GT31 (34): CSTEINMANNI_LOCUS3864419 (fragment) [CAB1345580.1]; CSTEINMANNI_LOCUS3750882 (fragment) [CAB1344159.1]; CSTEINMANNI_LOCUS3751156 (fragment) [CAB1344433.1]; CSTEINMANNI_LOCUS3115952 [CAB1338833.1]; CSTEINMANNI_LOCUS3750881 (fragment) [CAB1344158.1]; CSTEINMANNI_LOCUS3650174 (fragment) [CAB1343750.1]; CSTEINMANNI_LOCUS2772252 [CAB1336149.1]; CSTEINMANNI_LOCUS3426663 [CAB1341748.1]; CSTEINMANNI_LOCUS2998852 [CAB1338336.1]; CSTEINMANNI_LOCUS3650355 [CAB1343931.1]; CSTEINMANNI_LOCUS2772838 (fragment) [CAB1336735.1]; CSTEINMANNI_LOCUS3116151 (fragment) [CAB1339032.1]; CSTEINMANNI_LOCUS2897576 [CAB1337512.1]; CSTEINMANNI_LOCUS1535274 [CAB1325582.1]; CSTEINMANNI_LOCUS26 (fragment) [CAB1311683.1]; CSTEINMANNI_LOCUS1509 (fragment) [CAB1313166.1]; CSTEINMANNI_LOCUS4562681 (fragment) [CAB1350894.1]; CSTEINMANNI_LOCUS1015868 (fragment) [CAB1320745.1]; CSTEINMANNI_LOCUS4187187 (fragment) [CAB1347453.1]; CSTEINMANNI_LOCUS757813 [CAB1318228.1]; CSTEINMANNI_LOCUS213090 [CAB1314355.1]; CSTEINMANNI_LOCUS1636731 [CAB1325840.1]; CSTEINMANNI_LOCUS2048397 [CAB1329360.1]; CSTEINMANNI_LOCUS641132 [CAB1317810.1]; CSTEINMANNI_LOCUS4886329 [CAB1353761.1]; CSTEINMANNI_LOCUS890815 [CAB1320041.1]; CSTEINMANNI_LOCUS4300056 (fragment) [CAB1348445.1]; CSTEINMANNI_LOCUS1409542 (fragment) [CAB1324523.1]; CSTEINMANNI_LOCUS758654 (fragment) [CAB1319069.1]; CSTEINMANNI_LOCUS4187188 (fragment) [CAB1347454.1]; CSTEINMANNI_LOCUS1408881 [CAB1323862.1]; CSTEINMANNI_LOCUS1409541 [CAB1324522.1]; CSTEINMANNI_LOCUS2049180 [CAB1330143.1]; CSTEINMANNI_LOCUS4885864 [CAB1353296.1]
GT31+GT31 (4): CSTEINMANNI_LOCUS3426877 [CAB1341962.1]; CSTEINMANNI_LOCUS3751176 [CAB1344453.1]; CSTEINMANNI_LOCUS641133 [CAB1317811.1]; CSTEINMANNI_LOCUS212644 [CAB1313909.1]
GT31+GT7 (4): CSTEINMANNI_LOCUS3332810 [CAB1340642.1]; CSTEINMANNI_LOCUS3957337 (fragment) [CAB1346637.1]; CSTEINMANNI_LOCUS1926355 [CAB1328409.1]; CSTEINMANNI_LOCUS4410653 [CAB1349551.1]
GT35 (7): CSTEINMANNI_LOCUS2661237 (fragment) [CAB1335630.1]; CSTEINMANNI_LOCUS3863912 [CAB1345073.1]; CSTEINMANNI_LOCUS3649923 [CAB1343499.1]; CSTEINMANNI_LOCUS884 [CAB1312541.1]; CSTEINMANNI_LOCUS4563585 [CAB1351798.1]; CSTEINMANNI_LOCUS508884 (fragment) [CAB1315960.1]; CSTEINMANNI_LOCUS2411987 [CAB1333119.1]
GT39 (2): CSTEINMANNI_LOCUS890198 (fragment) [CAB1319424.1]; CSTEINMANNI_LOCUS2174196 (fragment) [CAB1330914.1]
GT41 (2): CSTEINMANNI_LOCUS1534642 [CAB1324950.1]; CSTEINMANNI_LOCUS2897747 [CAB1337683.1]
GT43 (5): CSTEINMANNI_LOCUS3864439 (fragment) [CAB1345600.1]; CSTEINMANNI_LOCUS4300711 [CAB1349100.1]; CSTEINMANNI_LOCUS509517 [CAB1316593.1]; CSTEINMANNI_LOCUS4187772 [CAB1348038.1]; CSTEINMANNI_LOCUS4741934 [CAB1352335.1]
GT47 (3): CSTEINMANNI_LOCUS3550659 (fragment) [CAB1342932.1]; CSTEINMANNI_LOCUS3550660 (fragment) [CAB1342933.1]; CSTEINMANNI_LOCUS4563107 (fragment) [CAB1351320.1]
GT47+GT64 (9): CSTEINMANNI_LOCUS3116402 [CAB1339283.1]; CSTEINMANNI_LOCUS3226745 (fragment) [CAB1340287.1]; CSTEINMANNI_LOCUS3226352 [CAB1339894.1]; CSTEINMANNI_LOCUS3550658 (fragment) [CAB1342931.1]; CSTEINMANNI_LOCUS3550807 [CAB1343080.1]; CSTEINMANNI_LOCUS1016472 (fragment) [CAB1321349.1]; CSTEINMANNI_LOCUS4563008 (fragment) [CAB1351221.1]; CSTEINMANNI_LOCUS1016214 (fragment) [CAB1321091.1]; CSTEINMANNI_LOCUS1016207 (fragment) [CAB1321084.1]
GT49 (4): CSTEINMANNI_LOCUS3864244 [CAB1345405.1]; CSTEINMANNI_LOCUS3957063 (fragment) [CAB1346363.1]; CSTEINMANNI_LOCUS3957062 (fragment) [CAB1346362.1]; CSTEINMANNI_LOCUS4563283 [CAB1351496.1]
GT50 (1): CSTEINMANNI_LOCUS4410750 [CAB1349648.1]
GT54 (4): CSTEINMANNI_LOCUS2771913 (fragment) [CAB1335810.1]; CSTEINMANNI_LOCUS2771911 [CAB1335808.1]; CSTEINMANNI_LOCUS2771912 (fragment) [CAB1335809.1]; CSTEINMANNI_LOCUS1535224 (fragment) [CAB1325532.1]
GT54+CBM94 (7): CSTEINMANNI_LOCUS2897419 (fragment) [CAB1337355.1]; CSTEINMANNI_LOCUS3957157 [CAB1346457.1]; CSTEINMANNI_LOCUS1535115 [CAB1325423.1]; CSTEINMANNI_LOCUS1270973 [CAB1322779.1]; CSTEINMANNI_LOCUS212177 [CAB1313442.1]; CSTEINMANNI_LOCUS212190 [CAB1313455.1]; CSTEINMANNI_LOCUS1270939 [CAB1322745.1]
GT57 (2): CSTEINMANNI_LOCUS1408939 (fragment) [CAB1323920.1]; CSTEINMANNI_LOCUS508667 (fragment) [CAB1315743.1]
GT58 (2): CSTEINMANNI_LOCUS1637570 (fragment) [CAB1326679.1]; CSTEINMANNI_LOCUS1637571 (fragment) [CAB1326680.1]
GT59 (2): CSTEINMANNI_LOCUS3958071 [CAB1347371.1]; CSTEINMANNI_LOCUS640334 [CAB1317012.1]
GT61 (3): CSTEINMANNI_LOCUS352726 (fragment) [CAB1314819.1]; CSTEINMANNI_LOCUS4886066 (fragment) [CAB1353498.1]; CSTEINMANNI_LOCUS352725 (fragment) [CAB1314818.1]
GT64 (6): CSTEINMANNI_LOCUS3550657 (fragment) [CAB1342930.1]; CSTEINMANNI_LOCUS3226746 (fragment) [CAB1340288.1]; CSTEINMANNI_LOCUS3550656 (fragment) [CAB1342929.1]; CSTEINMANNI_LOCUS641224 [CAB1317902.1]; CSTEINMANNI_LOCUS4563109 (fragment) [CAB1351322.1]; CSTEINMANNI_LOCUS4563108 (fragment) [CAB1351321.1]
GT65 (2): CSTEINMANNI_LOCUS2772049 (fragment) [CAB1335946.1]; CSTEINMANNI_LOCUS2049291 [CAB1330254.1]
GT66 (5): CSTEINMANNI_LOCUS1016250 (fragment) [CAB1321127.1]; CSTEINMANNI_LOCUS4563089 (fragment) [CAB1351302.1]; CSTEINMANNI_LOCUS4742144 [CAB1352545.1]; CSTEINMANNI_LOCUS509379 [CAB1316455.1]; CSTEINMANNI_LOCUS1016350 (fragment) [CAB1321227.1]
GT68 (2): CSTEINMANNI_LOCUS3957790 [CAB1347090.1]; CSTEINMANNI_LOCUS1926633 [CAB1328687.1]
GT76 (1): CSTEINMANNI_LOCUS2529159 [CAB1333687.1]
GT90 (1): CSTEINMANNI_LOCUS1765227 (fragment) [CAB1327864.1]
GT92 (6): CSTEINMANNI_LOCUS2529812 (fragment) [CAB1334340.1]; CSTEINMANNI_LOCUS4300245 [CAB1348634.1]; CSTEINMANNI_LOCUS1764953 [CAB1327590.1]; CSTEINMANNI_LOCUS1765204 (fragment) [CAB1327841.1]; CSTEINMANNI_LOCUS1764952 [CAB1327589.1]; CSTEINMANNI_LOCUS1765206 [CAB1327843.1]
GT98 (6): CSTEINMANNI_LOCUS3953727 (fragment) [CAB1345699.1]; CSTEINMANNI_LOCUS3116705 (fragment) [CAB1339586.1]; CSTEINMANNI_LOCUS2529800 [CAB1334328.1]; CSTEINMANNI_LOCUS4563083 (fragment) [CAB1351296.1]; CSTEINMANNI_LOCUS1016345 [CAB1321222.1]; CSTEINMANNI_LOCUS1016257 (fragment) [CAB1321134.1]
GT105 (8): CSTEINMANNI_LOCUS3956515 (fragment) [CAB1345815.1]; CSTEINMANNI_LOCUS3956514 (fragment) [CAB1345814.1]; CSTEINMANNI_LOCUS3957500 [CAB1346800.1]; CSTEINMANNI_LOCUS3956879 [CAB1346179.1]; CSTEINMANNI_LOCUS1271135 (fragment) [CAB1322941.1]; CSTEINMANNI_LOCUS212313 (fragment) [CAB1313578.1]; CSTEINMANNI_LOCUS212201 (fragment) [CAB1313466.1]; CSTEINMANNI_LOCUS212200 (fragment) [CAB1313465.1]
GT110 (2): CSTEINMANNI_LOCUS212340 (fragment) [CAB1313605.1]; CSTEINMANNI_LOCUS1271159 (fragment) [CAB1322965.1]
GT117 (2): CSTEINMANNI_LOCUS2660825 (fragment) [CAB1335218.1]; CSTEINMANNI_LOCUS2174162 (fragment) [CAB1330880.1]
GTnc (4): CSTEINMANNI_LOCUS3957290 [CAB1346590.1]; CSTEINMANNI_LOCUS2411927 [CAB1333059.1]; CSTEINMANNI_LOCUS2048579 [CAB1329542.1]; CSTEINMANNI_LOCUS3864515 (fragment) [CAB1345676.1]
PLnc (3): CSTEINMANNI_LOCUS3550565 [CAB1342838.1]; CSTEINMANNI_LOCUS3226921 [CAB1340463.1]; CSTEINMANNI_LOCUS3332783 [CAB1340615.1]
CE9 (1): CSTEINMANNI_LOCUS3426197 [CAB1341282.1]
CE20 (2): CSTEINMANNI_LOCUS4187773 [CAB1348039.1]; CSTEINMANNI_LOCUS4187775 [CAB1348041.1]
CBM13 (1): CSTEINMANNI_LOCUS3333274 (fragment) [CAB1341106.1]
CBM20 (4): CSTEINMANNI_LOCUS3226536 (fragment) [CAB1340078.1]; CSTEINMANNI_LOCUS758679 [CAB1319094.1]; CSTEINMANNI_LOCUS4741590 [CAB1351991.1]; CSTEINMANNI_LOCUS4741591 [CAB1351992.1]
CBM21 (9): CSTEINMANNI_LOCUS3650176 [CAB1343752.1]; CSTEINMANNI_LOCUS3332899 (fragment) [CAB1340731.1]; CSTEINMANNI_LOCUS259 [CAB1311916.1]; CSTEINMANNI_LOCUS2048927 [CAB1329890.1]; CSTEINMANNI_LOCUS4885714 [CAB1353146.1]; CSTEINMANNI_LOCUS757901 [CAB1318316.1]; CSTEINMANNI_LOCUS4885718 (fragment) [CAB1353150.1]; CSTEINMANNI_LOCUS2290443 [CAB1331576.1]; CSTEINMANNI_LOCUS1271665 [CAB1323471.1]
CBM47 (12): CSTEINMANNI_LOCUS3864343 [CAB1345504.1]; CSTEINMANNI_LOCUS2529804 [CAB1334332.1]; CSTEINMANNI_LOCUS3864335 (fragment) [CAB1345496.1]; CSTEINMANNI_LOCUS2529801 (fragment) [CAB1334329.1]; CSTEINMANNI_LOCUS3864285 [CAB1345446.1]; CSTEINMANNI_LOCUS3864326 (fragment) [CAB1345487.1]; CSTEINMANNI_LOCUS3864338 (fragment) [CAB1345499.1]; CSTEINMANNI_LOCUS4187242 [CAB1347508.1]; CSTEINMANNI_LOCUS353514 (fragment) [CAB1315607.1]; CSTEINMANNI_LOCUS212510 (fragment) [CAB1313775.1]; CSTEINMANNI_LOCUS640713 [CAB1317391.1]; CSTEINMANNI_LOCUS641212 [CAB1317890.1]
CBM47+CBM47 (4): CSTEINMANNI_LOCUS3864339 [CAB1345500.1]; CSTEINMANNI_LOCUS2529803 [CAB1334331.1]; CSTEINMANNI_LOCUS2529802 (fragment) [CAB1334330.1]; CSTEINMANNI_LOCUS2529805 [CAB1334333.1]
CBM48 (4): CSTEINMANNI_LOCUS758049 (fragment) [CAB1318464.1]; CSTEINMANNI_LOCUS758050 (fragment) [CAB1318465.1]; CSTEINMANNI_LOCUS2411753 [CAB1332885.1]; CSTEINMANNI_LOCUS890426 [CAB1319652.1]
CBM50 (2): CSTEINMANNI_LOCUS2529821 [CAB1334349.1]; CSTEINMANNI_LOCUS3116247 [CAB1339128.1]
CBM57 (2): CSTEINMANNI_LOCUS1150468 [CAB1321818.1]; CSTEINMANNI_LOCUS890432 [CAB1319658.1]
CBM94 (1): CSTEINMANNI_LOCUS1535225 (fragment) [CAB1325533.1]

The entry described above is Coregonus sp. balchen (part 2 of 2).